EMBL GEMs Mannheimia succiniciproducens MBEL55E: Transport, Outer Membrane
Organism: Mannheimia succiniciproducens MBEL55E
25 reactions and 3 genes.
The model file names no subsystems; reactions are grouped by the subsystem or pathway that their identifiers have in BiGG, VMH, KEGG or MetaCyc, so a group may be only a fragment of its pathway.

1. 1,4-alpha-D-glucan transport via diffusion (extracellular to periplasm) irreversible, EC 2.4.1.161
   1,4-alpha-D-glucan [extracellular space] => 1,4-alpha-D-glucan [periplasm]
   Genes: WP_011201221.1

2. Aerobactin secretion (to extracellular)
   Aerobactin minus Fe3 [periplasm] + H+ [periplasm] => H+ [cytosol] + Aerobactin minus Fe3 [extracellular space]

3. Aerobactin transport via ton system (extracellular)
   Aerobactin [extracellular space] + H+ [periplasm] => H+ [cytosol] + Aerobactin [periplasm]

4. Deoxyadenosine transport via diffusion (extracellular to periplasm)
   Deoxyadenosine [extracellular space] <=> Deoxyadenosine [periplasm]

5. Deoxycytidine transport via diffusion (extracellular to periplasm)
   Deoxycytidine [extracellular space] <=> Deoxycytidine [periplasm]

6. Fatty acid (dodecanoate) transport via facilitated irreversible diffusion (extracellular to periplasm)
   Dodecanoate (n-C12:0) [extracellular space] => Dodecanoate (n-C12:0) [periplasm]
   Genes: WP_011199817.1

7. Deoxyuridine transport via diffusion (extracellular to periplasm)
   Deoxyuridine [extracellular space] <=> Deoxyuridine [periplasm]

8. Ferrioxamine B fe transport via diffusion extracellular to periplasm
   Ferrioxamine-B-fe [extracellular space] <=> Ferrioxamine-B-fe [periplasm]

9. Hexadecanoate transport via facilitated irreversible diffusion (extracellular to periplasm)
   Hexadecanoate (n-C16:0) [extracellular space] => Hexadecanoate (n-C16:0) [periplasm]
   Genes: WP_011199817.1

10. Hexadecenoate transport via facilitated irreversible diffusion (extracellular to periplasm)
   Hexadecenoate (n-C16:1) [extracellular space] => Hexadecenoate (n-C16:1) [periplasm]
   Genes: WP_011199817.1

11. 4-hydroxyphenylacetate transport via diffusion (extracellular to periplasm)
   4-Hydroxyphenylacetate [extracellular space] <=> 4-Hydroxyphenylacetate [periplasm]
   Genes: WP_011200562.1

12. Inosine transport via diffusion (extracellular to periplasm)
   Inosine [extracellular space] <=> Inosine [periplasm]

13. Maltohexaose transport via diffusion (extracellular to periplasm) irreversible
   Maltohexaose [extracellular space] => Maltohexaose [periplasm]
   Genes: WP_011201221.1

14. MaltopentaoseMaltotriose transport via diffusion (extracellular to periplasm) irreversible
   Maltopentaose [extracellular space] => Maltopentaose [periplasm]
   Genes: WP_011201221.1

15. MaltoseMaltotriose transport via diffusion (extracellular to periplasm) irreversible
   Maltose [extracellular space] => Maltose [periplasm]
   Genes: WP_011201221.1

16. Maltotriose transport via diffusion (extracellular to periplasm) irreversible
   Maltotriose [extracellular space] => Maltotriose [periplasm]
   Genes: WP_011201221.1

17. MaltotetraoseMaltotriose transport via diffusion (extracellular to periplasm) irreversible
   Maltotetraose [extracellular space] => Maltotetraose [periplasm]
   Genes: WP_011201221.1

18. Nitrogen exchange, diffusion (extra-organism to periplasm)
   Nitrogen [extracellular space] <=> Nitrogen [periplasm]

19. Octadecanoate transport via facilitated irreversible diffusion (extracellular to periplasm)
   Octadecanoate (n-C18:0) [extracellular space] => Octadecanoate (n-C18:0) [periplasm]
   Genes: WP_011199817.1

20. Octadecenoate (n-C18:1) transport via facilitated irreversible diffusion (extracellular to periplasm)
   Octadecenoate (n-C18:1) [extracellular space] => Octadecenoate (n-C18:1) [periplasm]
   Genes: WP_011199817.1

21. Protoheme transport irreversible out via diffusion (periplasm to extracellular)
   Protoheme [periplasm] => Protoheme [extracellular space]

22. Tetradecanoate transport via facilitated irreversible diffusion (extracellular to periplasm)
   Tetradecanoate (n-C14:0) [extracellular space] => Tetradecanoate (n-C14:0) [periplasm]
   Genes: WP_011199817.1

23. Tetradecenoate transport via facilitated irreversible diffusion (extracellular to periplasm)
   Tetradecenoate (n-C14:1) [extracellular space] => Tetradecenoate (n-C14:1) [periplasm]
   Genes: WP_011199817.1

24. Vanillin transport via diffusion  extracellular to periplasm
   Vanillin [extracellular space] <=> Vanillin [periplasm]

25. Vanillate transport via diffusion  extracellular to periplasm
   Vanillate [extracellular space] <=> Vanillate [periplasm]

Genes: WP_011201221.1, WP_011199817.1, WP_011200562.1